MapMan bin: RNA biosynthesis > transcriptional regulation > bZIP  transcription factor superfamily > transcription factor (HY5)
Species: Brachypodium distachyon
Database: MapMan bin assignment (PLAZA 5.0)
Identifier: 15.5.4.3
Parent bin: RNA biosynthesis > transcriptional regulation > bZIP  transcription factor superfamily

Genes assigned to this bin (3):
- LOC100825301 (transcription factor HY5)
- LOC100836913 (transcription factor HY5)
- LOC100839215 (transcription factor HY5)
